MapMan bin: Cellular respiration > oxidative phosphorylation > NADH dehydrogenase complex > module N (electron input) > component NQO3
Species: Tripterygium wilfordii
Database: MapMan bin assignment (PLAZA 5.0)
Identifier: 2.4.1.1.3
Parent bin: Cellular respiration > oxidative phosphorylation > NADH dehydrogenase complex > module N (electron input)

Genes assigned to this bin (2):
- TWI74G0116
- TWI77G0544
